Pathway: Methane metabolism - Komagataella phaffii
KEGG pathway ppa00680
Organism: Komagataella phaffii (Eukaryotes > Fungi > Ascomycetes > Pichiomycetes)
Projected from a reference pathway through KEGG orthologs, so not all of it need apply to this organism.
Class: Metabolism > Energy metabolism

Formaldehyde assimilation, xylulose monophosphate pathway (module M00344, complete in this genome)
1. Formaldehyde => Glycerone. D-Xylulose 5-phosphate + Formaldehyde <=> D-Glyceraldehyde 3-phosphate + Glycerone (R01440, EC 2.2.1.3). Catalysed by dihydroxyacetone synthase: PAS_chr3_0832, PAS_chr3_0834.
2. Glycerone => Glycerone phosphate. ATP + Glycerone <=> ADP + Glycerone phosphate (R01011, EC 2.7.1.29). Catalysed by triose/dihydroxyacetone kinase / FAD-AMP lyase (cyclizing): PAS_chr3_0841.
3. Glycerone phosphate <=> D-Fructose 1,6-bisphosphate. D-Fructose 1,6-bisphosphate <=> Glycerone phosphate + D-Glyceraldehyde 3-phosphate (R01068, EC 4.1.2.13). Catalysed by fructose-bisphosphate aldolase, class II: PAS_chr1-1_0072, PAS_chr1-1_0319.
4. D-Fructose 1,6-bisphosphate => D-Fructose 6-phosphate. D-Fructose 1,6-bisphosphate + H2O <=> D-Fructose 6-phosphate + Orthophosphate (R00762, EC 3.1.3.11). Catalysed by fructose-1,6-bisphosphatase I: PAS_chr3_0868.

Serine biosynthesis, glycerate-3P => serine (module M00020, complete in this genome)
1. 3-Phospho-D-glycerate => 3-Phosphonooxypyruvate. 3-Phospho-D-glycerate + NAD+ <=> 3-Phosphonooxypyruvate + NADH + H+ (R01513, EC 1.1.1.95). Catalysed by D-3-phosphoglycerate dehydrogenase / 2-oxoglutarate reductase: PAS_chr2-1_0657.
2. 3-Phosphonooxypyruvate => O-Phospho-L-serine. O-Phospho-L-serine + 2-Oxoglutarate <=> 3-Phosphonooxypyruvate + L-Glutamate (R04173, EC 2.6.1.52). Catalysed by phosphoserine aminotransferase: PAS_chr3_0566.
3. O-Phospho-L-serine => L-Serine. O-Phospho-L-serine + H2O <=> L-Serine + Orthophosphate (R00582, EC 3.1.3.3). Catalysed by phosphoserine phosphatase: PAS_chr4_0285.

Further reactions
* Glycine => L-Serine. 5,10-Methylenetetrahydrofolate + Glycine + H2O <=> Tetrahydrofolate + L-Serine (R00945, EC 2.1.2.1). Catalysed by glycine hydroxymethyltransferase: PAS_chr4_0415, PAS_chr4_0587.
* L-Serine => Hydroxypyruvate. L-Serine + Glyoxylate <=> Hydroxypyruvate + Glycine (R00588, EC 2.6.1.45). Catalysed by alanine-glyoxylate transaminase / serine-glyoxylate transaminase / serine-pyruvate transaminase: PAS_chr4_0416.
* 2-Phospho-D-glycerate <=> Phosphoenolpyruvate. 2-Phospho-D-glycerate <=> Phosphoenolpyruvate + H2O (R00658, EC 4.2.1.11). Catalysed by enolase 1/2/3: PAS_chr3_0082.
* Acetate <=> Acetyl-CoA. ATP + Acetate + CoA <=> AMP + Diphosphate + Acetyl-CoA (R00235, EC 6.2.1.1). Catalysed by acetyl-CoA synthetase: PAS_chr2-1_0767, PAS_chr3_0403.
* D-Fructose 6-phosphate => D-Fructose 1,6-bisphosphate. ATP + D-Fructose 6-phosphate <=> ADP + D-Fructose 1,6-bisphosphate (R00756, EC 2.7.1.11). Catalysed by 6-phosphofructokinase 1: PAS_chr1-4_0047, PAS_chr2-1_0402.
* L-Serine => 5,10-Methylenetetrahydromethanopterin. L-Serine + 5,6,7,8-Tetrahydromethanopterin <=> 5,10-Methylenetetrahydromethanopterin + Glycine + H2O (R09099, EC 2.1.2.1). Catalysed by glycine hydroxymethyltransferase: PAS_chr4_0415, PAS_chr4_0587.
* 2-Phospho-D-glycerate <=> 3-Phospho-D-glycerate (R01518, EC 5.4.2.11). Catalysed by 2,3-bisphosphoglycerate-dependent phosphoglycerate mutase: PAS_chr3_0693, PAS_chr3_0826.
* Formate => CO2. Formate + NAD+ <=> H+ + CO2 + NADH (R00519, EC 1.17.1.9). Catalysed by formate dehydrogenase: PAS_chr3_0932.
* S-(Hydroxymethyl)glutathione => S-Formylglutathione. S-(Hydroxymethyl)glutathione + NAD+ <=> S-Formylglutathione + NADH + H+ (R06983, EC 1.1.1.284). Catalysed by S-(hydroxymethyl)glutathione dehydrogenase / alcohol dehydrogenase: PAS_chr3_1028.
* S-Formylglutathione => Formate. S-Formylglutathione + H2O <=> Formate + Glutathione (R00527, EC 3.1.2.12). Catalysed by S-formylglutathione hydrolase: PAS_chr3_0867.
* Methanol => Formaldehyde. Methanol + Oxygen <=> Formaldehyde + Hydrogen peroxide (R00608, EC 1.1.3.13). Catalysed by alcohol oxidase: PAS_chr4_0152, PAS_chr4_0821.

Modules complete in this genome
* Serine biosynthesis, glycerate-3P => serine (M00020)
* Formaldehyde assimilation, xylulose monophosphate pathway (M00344)
